Staphyloxanthin biosynthesis in Pedobacter cryophilus

Class: Carotenoid biosynthesis. Proteins placed by automatic annotation (unreviewed entries).

Other members. Genes: FA046_03535 (A0A4U1C4I4)
